Taurine and hypotaurine metabolism - Streptomyces broussonetiae
KEGG pathway sbro00430
Organism: Streptomyces broussonetiae (Prokaryotes > Bacteria > Actinomycetota > Streptomyces)
Derived from the reference map by orthology, which does not show that the pathway is active here.
Only part of this genome's gene assignments is listed here.
Class: Metabolism > Metabolism of other amino acids

Reactions:
  L-Cysteate => Taurine. L-Cysteate <=> Taurine + CO2 (R01682, EC 4.1.1.15). Catalysed by glutamate decarboxylase: GQF42_24665.
  2-Oxoglutarate + Taurine => L-Glutamate + Sulfoacetaldehyde. Taurine + 2-Oxoglutarate <=> Sulfoacetaldehyde + L-Glutamate (R01684, EC 2.6.1.55). Catalysed by taurine---2-oxoglutarate transaminase: GQF42_24035.
  L-Glutamate => 2-Oxoglutarate. L-Glutamate + NAD+ + H2O <=> 2-Oxoglutarate + Ammonia + NADH + H+ (R00243, EC 1.4.1.2). Catalysed by glutamate dehydrogenase: GQF42_18625.
  L-Alanine <=> Pyruvate. L-Alanine + NAD+ + H2O <=> Pyruvate + Ammonia + NADH + H+ (R00396, EC 1.4.1.1). Catalysed by alanine dehydrogenase: ald (GQF42_11625).
  3-Sulfino-L-alanine => Hypotaurine. 3-Sulfino-L-alanine <=> Hypotaurine + CO2 (R02466, EC 4.1.1.15). Catalysed by glutamate decarboxylase: GQF42_24665.
